NAD biosynthesis in Capsulimonas corticalis AX-7

Genome GCF_003574315.2 (Other_Bacteria); 9 of 9 orthologous groups present.

- NadB, Aspartate oxidase (COG0029; EC 1.4.3.16): D5261_RS04485 (WP_119320879.1, 527 aa)
- NadA, Quinolinate synthase (COG0379; EC 2.5.1.72): D5261_RS24210 (WP_218025484.1, 351 aa)
- NadC, Nicotinate-nucleotide pyrophosphorylase (COG0157; EC 2.4.2.19): D5261_RS21220 (WP_119322161.1, 280 aa)
- PncB, Nicotinate phosphoribosyltransferase (COG1488; EC 6.3.4.21): D5261_RS00445 (WP_119319995.1, 385 aa)
- NadD, Nicotinate mononucleotide adenylyltransferase (COG1057; EC 2.7.7.18): D5261_RS19130 (WP_218025688.1, 204 aa)
- NadE, NAD+ synthase (COG0171; EC 6.3.1.5): D5261_RS31560 (WP_119321746.1, 685 aa)
- NadR, Nicotinamide mononucleotide adenylyltransferase (COG1056; EC 2.7.7.1): D5261_RS23595 (WP_119319670.1, 332 aa)
- PncC, Nicotinamide mononucleotide deamidase (COG1546; EC 3.5.1.42): D5261_RS06585 (WP_119324334.1, 423 aa)
- NadR3, Ribosylnicotinamide kinase (COG3172; EC 2.7.1.22): D5261_RS23595 (WP_119319670.1, 332 aa)
